Carbohydrate-active enzymes of one genome, by CAZy family (locus or protein name [GenBank protein]).
Glycoside Hydrolases (GH) in 51 proteins; GlycosylTransferases (GT) in 49 proteins; Polysaccharide Lyases (PL) in 2 proteins; Carbohydrate Esterases (CE) in 4 proteins; Carbohydrate-Binding Modules (CBM) in 11 proteins

GH3
  PVE73_14455 (NagZ) [WEX07330.1]
GH13
  PVE73_05610 (TreY) [WEX10434.1]
  PVE73_00755 [WEX09535.1]
  PVE73_18420 [WEX08047.1]
  PVE73_00760 [WEX09536.1]
  PVE73_05580 [WEX10428.1]
  PVE73_05585 (TreS) [WEX10429.1]
GH15
  PVE73_02200 [WEX11772.1]
  PVE73_11020 [WEX11414.1]
GH16
  PVE73_05900 [WEX10489.1]
  PVE73_19100 [WEX08174.1]
GH23
  PVE73_10960 [WEX11403.1]
  PVE73_10585 [WEX11341.1]
  PVE73_11670 [WEX11881.1]
  PVE73_24695 [WEX09193.1]
  PVE73_28075 [WEX12337.1]
  PVE73_28095 [WEX12340.1]
  PVE73_09860 [WEX11206.1]
  PVE73_20920 [WEX08510.1]
  PVE73_16390 [WEX07679.1]
GH25
  PVE73_19235 [WEX08200.1]
  PVE73_10540 [WEX11332.1]
GH33
  PVE73_10220 [WEX11273.1]
GH42
  PVE73_09235 [WEX11092.1]
GH43+CBM91
  PVE73_20360 [WEX08404.1]
GH51
  PVE73_08420 [WEX10942.1]
GH77
  PVE73_05605 (MalQ) [WEX10433.1]
GH102
  PVE73_01105 [WEX09603.1]
GH103
  PVE73_01710 [WEX09714.1]
  PVE73_25810 [WEX09390.1]
  PVE73_05205 [WEX11805.1]
  PVE73_10535 [WEX11331.1]
GH105
  PVE73_05765 [WEX11812.1]
GH108
  PVE73_09900 [WEX11213.1]
GH127
  PVE73_19175 [WEX08189.1]
GH154
  PVE73_03930 [WEX10124.1]
GH176
  PVE73_11395 [WEX11479.1]
GH186
  PVE73_03750 [WEX10090.1]
  PVE73_08510 [WEX11840.1]
GHnc
  PVE73_10205 [WEX11270.1]
  PVE73_09205 [WEX11086.1]
  PVE73_14650 [WEX07362.1]
  PVE73_14840 [WEX07397.1]
  PVE73_16650 [WEX07726.1]
  PVE73_19910 [WEX08321.1]
GT1
  PVE73_07470 [WEX10766.1]
GT2
  PVE73_19105 [WEX08175.1]
  PVE73_18125 (fragment) [WEX07994.1]
  PVE73_19050 [WEX08165.1]
  PVE73_24065 [WEX09081.1]
  PVE73_03760 (MdoH) [WEX10092.1]
  PVE73_06650 [WEX10631.1]
  PVE73_19055 [WEX08166.1]
  PVE73_23945 [WEX09059.1]
  PVE73_23940 [WEX09058.1]
GT4
  PVE73_05820 [WEX10473.1]
  PVE73_20015 [WEX08342.1]
  PVE73_12040 [WEX11593.1]
  PVE73_05525 (fragment) [WEX10417.1]
  PVE73_06645 [WEX10630.1]
  PVE73_07185 [WEX10718.1]
  PVE73_05840 [WEX10477.1]
  PVE73_11390 [WEX11478.1]
  PVE73_04730 [WEX10268.1]
  PVE73_20030 [WEX08345.1]
  PVE73_04480 [WEX10221.1]
  PVE73_04560 [WEX10237.1]
  PVE73_19570 [WEX08256.1]
  PVE73_20025 [WEX08344.1]
  PVE73_06640 [WEX10629.1]
  PVE73_22870 [WEX08873.1]
  PVE73_09770 [WEX11189.1]
GT8
  PVE73_09710 [WEX11178.1]
GT19
  PVE73_12905 (LpxB) [WEX07048.1]
GT20
  PVE73_11015 (OtsA) [WEX11413.1]
GT25
  PVE73_09785 [WEX11191.1]
  PVE73_12815 [WEX11737.1]
  PVE73_09775 [WEX11190.1]
GT28
  PVE73_10640 (MurG) [WEX11350.1]
GT30
  PVE73_20450 (WaaA) [WEX08422.1]
GT35
  PVE73_07835 (GlgP) [WEX10833.1]
GT51
  PVE73_25445 [WEX09323.1]
  PVE73_02420 (MtgA) [WEX09842.1]
  PVE73_13110 [WEX07084.1]
  PVE73_16740 [WEX11940.1]
  PVE73_22390 (PbpC) [WEX12004.1]
GT84+GH189+GH94
  PVE73_06950 [WEX10677.1]
GT107+GT107
  PVE73_04615 [WEX10247.1]
GT119
  PVE73_10635 (FtsW) [WEX11349.1]
GTnc
  PVE73_19060 [WEX08167.1]
  PVE73_05835 [WEX10476.1]
  PVE73_19110 [WEX08176.1]
  PVE73_04735 [WEX10269.1]
  PVE73_20010 [WEX08341.1]
PL9
  PVE73_08955 [WEX11037.1]
PL33
  PVE73_03900 [WEX10119.1]
CE4
  PVE73_04175 (PuuE) [WEX11794.1]
CE9
  PVE73_04025 (NagA) [WEX11790.1]
  PVE73_22280 [WEX08762.1]
CE11
  PVE73_10675 (LpxC) [WEX11866.1]
CBM48+GH13
  PVE73_05595 (GlgX) [WEX10431.1]
  PVE73_23425 [WEX08970.1]
  PVE73_05600 (TreZ) [WEX10432.1]
  PVE73_05590 (GlgB) [WEX10430.1]
CBM50
  PVE73_14405 [WEX07322.1]
  PVE73_18765 [WEX08113.1]
  PVE73_01030 (LysM) [WEX09589.1]
  PVE73_16230 [WEX07650.1]
  PVE73_05240 [WEX10363.1]
CBM50+CBM50
  PVE73_21710 [WEX08652.1]

This is Chelativorans sp. AA-79.